Pentose and glucuronate interconversions in Proteus mirabilis AOUC 001
Subsystem of AGORA2 Proteus mirabilis AOUC 001, a genome-scale metabolic model of Proteus mirabilis AOUC 001, version 2.01. It holds 3 reactions and 3 genes.
Reactions are grouped by the subsystem they have in other AGORA2 strains.

reaction | equation | compartment | EC | gene rule | PMID
arabinose-5-phosphate isomerase | D-ribulose 5-phosphate(2-) ⇌ D-Arabinose 5-phosphate | cytoplasm | 5.3.1.13 | Proteus_mirabilis_AOUC_001__.RAST.CDS.3408 | -
2-dehydro-3-deoxygluconokinase | 2-Dehydro-3-deoxy-D-gluconate + ATP → 2-Dehydro-3-deoxy-D-gluconate 6-phosphate + ADP + H+ | cytoplasm | 2.7.1.178, 2.7.1.45 | Proteus_mirabilis_AOUC_001__.RAST.CDS.822 | -
xylose isomerase | aldehydo-D-xylose ⇌ D-xylulose | cytoplasm | 5.3.1.5 | Proteus_mirabilis_AOUC_001__.RAST.CDS.1882 | -